Hippo signaling pathway - fly - Enoplosus armatus (old wife)
KEGG pathway earm04391
Organism: Enoplosus armatus (old wife) (Eukaryotes > Animals > Fishes > other Teleostei)
The steps and any description are KEGG's general ones. This genome's genes are matched to them by orthology.
Only part of this genome's gene assignments is listed here.
Class: Environmental Information Processing > Signal transduction

Hippo signaling is an evolutionarily conserved signaling pathway that controls organ size during development from flies to humans. The core of the drosophila pathway is a kinase cascade consisting of four proteins including Hippo, Salvador, Warts and Mats. Upon activation by stimuli such as high cell density in cell culture, the Hippo pathway kinase cascade phosphorylates and inhibits the transcriptional co-activator Yorkie, thereby promoting cell apoptosis and restricting organ size overgrowth. When the Hippo pathway is inactivated, Yorkie translocates into the nucleus to bind to transcriptional factors to promote cell growth and proliferation.

[Interactions and regulation (reference wiring, genes placed by orthology)]
* llgl1/llgl2 inhibits prkci.
* prkci indirectly activates rassf2b/rassf4a.
* actb1/actb2/139283611 [ACTB_G1] indirectly inhibits lats2/lats1.
* lats2/lats1 inhibits yap1/139295737 [YAP1] by phosphorylation.
* mapk9 group (mapk9, mapk8a, mapk10, mapk8b) indirectly inhibits lats2/lats1.
* nf2a/nf2b activates sav1.
* The complex of yap1/139295737 [YAP1] + tead1a group (tead1a, tead3a, tead1b, 139283265 [TEAD], 139286100 [TEAD]) induces expression of ccne1/ccne2/139298635 [CCNE], myca/139296513 [MYC] and wnt1.
* wtip/limd1a/ajuba inhibits sav1 and lats2/lats1.
* llgl1/llgl2 indirectly inhibits yap1/139295737 [YAP1].
* The complex of tshz3b group (tshz3b, tshz3a, tshz1, 139289197 [TSHZ], 139289722 [TSHZ]) + yap1/139295737 [YAP1] induces expression of myca/139296513 [MYC].

[Genes]
* wnt1 (139289572): wingless-type MMTV integration site family, member 1 [K03209]
* ppp2r1bb (139285278): serine/threonine-protein phosphatase 2A regulatory subunit A [K03456]
* pard3ab (139297014): partitioning defective protein 3 [K04237]
* 139304541: partitioning defective protein 3 [K04237]
* ppp2r2aa (139284676): serine/threonine-protein phosphatase 2A regulatory subunit B [K04354]
* ppp2r2ba (139290960): serine/threonine-protein phosphatase 2A regulatory subunit B [K04354]
* 139290971: serine/threonine-protein phosphatase 2A regulatory subunit B [K04354]
* ppp2r2ca (139291326): serine/threonine-protein phosphatase 2A regulatory subunit B [K04354]
* 139293863: serine/threonine-protein phosphatase 2A regulatory subunit B [K04354]
* ppp2r2ab (139300891): serine/threonine-protein phosphatase 2A regulatory subunit B [K04354]
* 139296513: Myc proto-oncogene protein [K04377]
* myca (139304281): Myc proto-oncogene protein [K04377]
* 139283639: serine/threonine-protein phosphatase 2A catalytic subunit [K04382; EC 3.1.3.16]
* 139291317: serine/threonine-protein phosphatase 2A catalytic subunit [K04382; EC 3.1.3.16]
* ppp2cab (139295768): serine/threonine-protein phosphatase 2A catalytic subunit [K04382; EC 3.1.3.16]
* mapk9 (139291064): mitogen-activated protein kinase 8/9/10 (c-Jun N-terminal kinase) [K04440; EC 2.7.11.24]
* mapk8a (139294113): mitogen-activated protein kinase 8/9/10 (c-Jun N-terminal kinase) [K04440; EC 2.7.11.24]
* mapk10 (139301007): mitogen-activated protein kinase 8/9/10 (c-Jun N-terminal kinase) [K04440; EC 2.7.11.24]
* mapk8b (139303017): mitogen-activated protein kinase 8/9/10 (c-Jun N-terminal kinase) [K04440; EC 2.7.11.24]
* smad1 (139303031): mothers against decapentaplegic homolog 1 [K04676]
* rereb (139282410): arginine-glutamic acid dipeptide repeats protein [K05628]
* rerea (139288821): arginine-glutamic acid dipeptide repeats protein [K05628]
* 139283611: actin beta/gamma 1 [K05692]
* actb1 (139291201): actin beta/gamma 1 [K05692]
* actb2 (139299612): actin beta/gamma 1 [K05692]
* prkci (139295944): atypical protein kinase C iota type [K06069; EC 2.7.11.13]
* pals1a (139297554): MAGUK p55 subfamily member 5 [K06091]
* pals1b (139302100): MAGUK p55 subfamily member 5 [K06091]
* pard6a (139286720): partitioning defective protein 6 [K06093]
* pard6b (139289254): partitioning defective protein 6 [K06093]
* pard6gb (139298894): partitioning defective protein 6 [K06093]
* llgl1 (139300275): lethal(2) giant larvae protein [K06094]
* llgl2 (139303208): lethal(2) giant larvae protein [K06094]
* ccne1 (139286359): G1/S-specific cyclin-E1 [K06626]
* ccne2 (139290566): G1/S-specific cyclin-E1 [K06626]
* 139298635: G1/S-specific cyclin-E1 [K06626]
* ywhae1 (139284905): 14-3-3 protein epsilon [K06630]
* 139294795: 14-3-3 protein epsilon [K06630]
* lats2 (139292134): serine/threonine-protein kinase LATS1/2 [K08791; EC 2.7.11.1]
* lats1 (139302029): serine/threonine-protein kinase LATS1/2 [K08791; EC 2.7.11.1]
* tshz3b (139285254): teashirt [K09236]
* tshz3a (139286412): teashirt [K09236]
* 139289197: teashirt [K09236]
* 139289722: teashirt [K09236]
* tshz1 (139299042): teashirt [K09236]
* 139283265: transcriptional enhancer factor [K09448]
* 139286100: transcriptional enhancer factor [K09448]
* tead1a (139286212): transcriptional enhancer factor [K09448]
* tead3a (139288525): transcriptional enhancer factor [K09448]
* tead1b (139290301): transcriptional enhancer factor [K09448]
* rassf2b (139284019): Ras association domain-containing protein 2/4 [K09851]
* rassf4a (139293990): Ras association domain-containing protein 2/4 [K09851]
* tp63 (139288249): tumor protein p63 [K10149]
* scrib (139304270): protein scribble [K16175]
* zdhhc18a (139290020): palmitoyltransferase ZDHHC14/18 [K16675; EC 2.3.1.225]
* 139297435: palmitoyltransferase ZDHHC14/18 [K16675; EC 2.3.1.225]
* 139302445: palmitoyltransferase ZDHHC14/18 [K16675; EC 2.3.1.225]
* lpp (139287888): lipoma-prefererred partner [K16676]
* 139299263: lipoma-prefererred partner [K16676]
* wtip (139287718): LIM domain-containing protein [K16682]
* limd1a (139290482): LIM domain-containing protein [K16682]
* ajuba (139305806): LIM domain-containing protein [K16682]
* nf2a (139284360): merlin [K16684]
* nf2b (139294818): merlin [K16684]
* sav1 (139297621): scaffold protein salvador [K16686]
* yap1 (139285313): transcriptional coactivator YAP1 [K16687]
* 139295737: transcriptional coactivator YAP1 [K16687]
* dlg5a (139293835): discs large protein 5 [K24050]
* 139302971: discs large protein 5 [K24050]
